UMP biosynthesis via de novo pathway in Tetraodon nigroviridis

Class: Pyrimidine metabolism. Proteins placed by automatic annotation (unreviewed entries).

Sub-pathway: (S)-dihydroorotate from bicarbonate
Step 2 of 3: aspartate carbamoyltransferase (EC 2.1.3.2); carbamoyl-phosphate synthase (glutamine-hydrolyzing) (EC 6.3.5.5); dihydroorotase (EC 3.5.2.3); carbamoyl-phosphate synthase (ammonia) (EC 6.3.4.16); glutaminase (EC 3.5.1.2). Genes: ENSTNIG00000005430.1 (H3CIP0)
  carbamoyl phosphate + L-aspartate = N-carbamoyl-L-aspartate + phosphate + H(+) [RHEA:20013]
  hydrogencarbonate + L-glutamine + 2 ATP + H2O = carbamoyl phosphate + L-glutamate + 2 ADP + phosphate + 2 H(+) [RHEA:18633]
  (S)-dihydroorotate + H2O = N-carbamoyl-L-aspartate + H(+) [RHEA:24296]
  hydrogencarbonate + NH4(+) + 2 ATP = carbamoyl phosphate + 2 ADP + phosphate + 2 H(+) [RHEA:18029]
  L-glutamine + H2O = L-glutamate + NH4(+) [RHEA:15889]

Sub-pathway: orotate from (S)-dihydroorotate (quinone route)
Step 1 of 1: dihydroorotate dehydrogenase (quinone) (EC 1.3.5.2). Genes: ENSTNIG00000005752.1 (H3CJN9)
  (S)-dihydroorotate + a quinone = orotate + a quinol [RHEA:30187]

Sub-pathway: UMP from orotate
Step 2 of 2: orotidine-5'-phosphate decarboxylase (EC 4.1.1.23); orotate phosphoribosyltransferase (EC 2.4.2.10). Genes: ENSTNIG00000017052.1 (H3DI36)
  orotidine 5'-phosphate + H(+) = UMP + CO2 [RHEA:11596]
  orotidine 5'-phosphate + diphosphate = orotate + 5-phospho-alpha-D-ribose 1-diphosphate [RHEA:10380]
